EMBL GEMs Novosphingobium fuchskuhlense FNE08 7: Oxidative Phosphorylation
Organism: Novosphingobium fuchskuhlense FNE08 7
18 reactions and 20 genes.
The model file names no subsystems; reactions are grouped by the subsystem or pathway that their identifiers have in BiGG, VMH, KEGG or MetaCyc, so a group may be only a fragment of its pathway.

reaction | equation | compartment | EC | gene rule | PMID
Cytochrome oxidase bd (ubiquinol-8: 2 protons) | 2 H+ [cytosol] + 0.5 O2 [cytosol] + Ubiquinol-8 [cytosol] -> H2O [cytosol] + Ubiquinone-8 [cytosol] + 2 H+ [extracellular space] | several | - | WP_067905948.1 and WP_067911862.1 | -
Cytochrome oxidase bd (ubiquinol-8: 2 protons) (periplasm) | 2 H+ [cytosol] + 0.5 O2 [cytosol] + Ubiquinol-8 [cytosol] -> H2O [cytosol] + Ubiquinone-8 [cytosol] + 2 H+ [periplasm] | several | - | WP_067905948.1 and WP_067911862.1 | -
Formate dehydrogenase (quinone-8: 2 protons) | Formate [cytosol] + 3 H+ [cytosol] + Ubiquinone-8 [cytosol] -> CO2 [cytosol] + Ubiquinol-8 [cytosol] + 2 H+ [extracellular space] | several | 1.2.2.1 | WP_067909105.1 | -
Glycerol-3-phosphate dehydrogenase (ubiquinone-8) | Glycerol 3-phosphate + Ubiquinone-8 -> Dihydroxyacetone phosphate + Ubiquinol-8 | cytosol | - | WP_067910627.1 | -
Glucose dehydrogenase (ubiquinone-8 as acceptor) (periplasm) | Ubiquinone-8 [cytosol] + D-Glucose [periplasm] + H2O [periplasm] -> Ubiquinol-8 [cytosol] + D-Gluconate [periplasm] + H+ [periplasm] | several | - | WP_067910969.1 | -
L-Lactate dehydrogenase (ubiquinone) | L-Lactate + Ubiquinone-8 -> Pyruvate + Ubiquinol-8 | cytosol | 1.1.2.3 | WP_067913024.1 | -
NADH dehydrogenase (ubiquinone-8 ) | H+ + NADH + Ubiquinone-8 -> NAD+ + Ubiquinol-8 | cytosol | - | WP_067908842.1 or WP_067911610.1 | -
NADH dehydrogenase (demethylmenaquinone-8 & 0 protons) | 2-Demethylmenaquinone 8 + H+ + NADH -> 2-Demethylmenaquinol 8 + NAD+ | cytosol | - | WP_067911610.1 | -
NADPH Quinone Reductase (Ubiquinone-8) | H+ + NADPH + Ubiquinone-8 -> NADP+ + Ubiquinol-8 | cytosol | - | WP_067906482.1 or WP_067911853.1 | -
NAD transhydrogenase | NAD+ + NADPH -> NADH + NADP+ | cytosol | 1.6.1.3 | WP_067910675.1 or (WP_067910978.1 and WP_067910982.1) | -
QRr | H+ + NADPH + Ubiquinone -> NADP+ + Ubiquinol | cytosol | - | WP_067909340.1 | -
NAD(P) transhydrogenase | NADH [cytosol] + NADP+ [cytosol] + 2 H+ [extracellular space] -> 2 H+ [cytosol] + NAD+ [cytosol] + NADPH [cytosol] | several | 1.6.1.1 | WP_067910978.1 and WP_067910982.1 | -
NAD(P) transhydrogenase (periplasm) | NADH [cytosol] + NADP+ [cytosol] + 2 H+ [periplasm] -> 2 H+ [cytosol] + NAD+ [cytosol] + NADPH [cytosol] | several | 1.6.1.1 | WP_067910978.1 and WP_067910982.1 | -
Thioredoxin reductase (NADPH) | H+ + NADPH + Oxidized thioredoxin -> NADP+ + Reduced thioredoxin | cytosol | 1.8.1.9 | WP_067908718.1 or WP_067909087.1 or WP_067910675.1 or WP_067910732.1 or WP_082697513.1 or (WP_067908718.1 and WP_067911380.1) | -
Cytochrome oxidase bd (menaquinol-8: 2 protons) (periplasm) | 2 H+ [cytosol] + Menaquinol 8 [cytosol] + 0.5 O2 [cytosol] -> H2O [cytosol] + Menaquinone 8 [cytosol] + 2 H+ [periplasm] | several | - | WP_067905948.1 and WP_067911862.1 | -
L-Lactate dehydrogenase (menaquinone) | L-Lactate + Menaquinone 8 -> Menaquinol 8 + Pyruvate | cytosol | 1.1.2.3 | WP_067913024.1 | -
NADH dehydrogenase (menaquinone-8 & 0 protons) | H+ + Menaquinone 8 + NADH -> Menaquinol 8 + NAD+ | cytosol | - | WP_067911610.1 or WP_067912655.1 | -
NADPH Quinone Reductase (Menaquinone-8) | H+ + Menaquinone 8 + NADPH -> Menaquinol 8 + NADP+ | cytosol | - | WP_067912655.1 | -

Genes: WP_067905948.1, WP_067911862.1, WP_067909105.1, WP_067910627.1, WP_067910969.1, WP_067913024.1, WP_067911610.1, WP_067912655.1, WP_067908842.1, WP_067906482.1, WP_067911853.1, WP_067910675.1, WP_067910978.1, WP_067910982.1, WP_067909340.1, WP_067908718.1, WP_067909087.1, WP_067910732.1, WP_082697513.1, WP_067911380.1